Starch and sucrose metabolism - Desulfurococcus amylolyticus 1221n
KEGG pathway dka00500
Organism: Desulfurococcus amylolyticus 1221n (Prokaryotes > Archaea > Thermoproteota > Desulfurococcus)
Projected from a reference pathway through KEGG orthologs, so not all of it need apply to this organism.
Class: Metabolism > Carbohydrate metabolism

[Glycogen degradation, glycogen => glucose-6P (module M00855, partly present)]
Step 1: Starch => D-Glucose 1-phosphate. Starch + Orthophosphate <=> Amylose + D-Glucose 1-phosphate (R02111, EC 2.4.1.1). Catalysed by glycogen phosphorylase: DKAM_0187; 4-alpha-glucanotransferase: DKAM_0351.
Step 2: D-Glucose 1-phosphate <=> D-Glucose 6-phosphate (R08639, EC 5.4.2.2). Catalysed by phosphomannomutase / phosphoglucomutase: DKAM_0012.

[Further reactions]
ADP-glucose => Amylose. ADP-glucose + Amylose <=> ADP + Amylose (R02421, EC 2.4.1.21). Catalysed by starch synthase: DKAM_0352.
D-Glucose => D-Glucose 6-phosphate. ATP + D-Glucose <=> ADP + D-Glucose 6-phosphate (R00299, EC 2.7.1.2). Catalysed by glucokinase: DKAM_0546.
D-Glucose 6-phosphate <=> D-Fructose 6-phosphate (R00771, EC 5.3.1.9). Catalysed by glucose/mannose-6-phosphate isomerase: DKAM_1010.
Cellobiose => D-Glucose. Cellobiose + H2O <=> 2 D-Glucose (R00306, EC 3.2.1.21). Catalysed by beta-glucosidase: DKAM_0253.
Cellodextrin => Cellobiose + D-Glucose. Cellodextrin + (n-2) H2O <=> (n-2) D-Glucose + Cellobiose (R02887, EC 3.2.1.21). Catalysed by beta-glucosidase: DKAM_0253.
Starch <=> Dextrin + Maltose (R02112, EC 3.2.1.1, 3.2.1.133). Catalysed by cyclomaltodextrinase / maltogenic alpha-amylase / neopullulanase: DKAM_0273; alpha-amylase: DKAM_0350.
Maltose => D-Glucose + Amylose. Amylose + n D-Glucose <=> n Maltose (R05196, EC 2.4.1.25). Catalysed by 4-alpha-glucanotransferase: DKAM_0351.
Maltose => alpha-Maltose 1-phosphate. ATP + Maltose <=> ADP + alpha-Maltose 1-phosphate (R09945, EC 2.7.1.175). Catalysed by maltokinase: DKAM_0349.
Cyclomaltodextrin => Maltodextrin. Cyclomaltodextrin + H2O <=> Maltodextrin (R03122, EC 3.2.1.54). Catalysed by cyclomaltodextrinase / maltogenic alpha-amylase / neopullulanase: DKAM_0273.
Maltodextrin => Maltose. Maltodextrin + H2O <=> Maltose (R11262, EC 3.2.1.1, 3.2.1.133). Catalysed by cyclomaltodextrinase / maltogenic alpha-amylase / neopullulanase: DKAM_0273; alpha-amylase: DKAM_0350.
beta-D-Glucoside => D-Glucose. beta-D-Glucoside + H2O <=> D-Glucose + ROH (R03527, EC 3.2.1.21). Catalysed by beta-glucosidase: DKAM_0253.
